One subsystem of AGORA2 Yokenella regensburgei ATCC 43003, a genome-scale metabolic model of Yokenella regensburgei ATCC 43003, version 2.01: 13 reactions and 13 genes.

1. adenylsuccinate lyase, EC 4.3.2.2
   N6-(1,2-Dicarboxyethyl)-AMP <=> AMP + Fumarate  (cytosol)
   Genes: 1002368.3.peg.2792
   Rhea 16856; KEGG R01083; MetaNetX MNXR95493

2. adenylosuccinate lyase, EC 4.3.2.2
   (S)-2-[5-Amino-1-(5-phospho-D-ribosyl)imidazole-4-carboxamido]succinate <=> 5-Amino-1-(5-Phospho-D-ribosyl)imidazole-4-carboxamide + Fumarate  (cytosol)
   Genes: 1002368.3.peg.2792
   MetaNetX MNXR95494

3. Phosphoribosylaminoimidazolecarboxamide Formyltransferase, EC 2.1.2.3
   10-Formyltetrahydrofolate + 5-Amino-1-(5-Phospho-D-ribosyl)imidazole-4-carboxamide <=> 5-Formamido-1-(5-phospho-D-ribosyl)imidazole-4-carboxamide + 5,6,7,8-Tetrahydrofolate  (cytosol)
   Genes: 1002368.3.29_12.peg
   Rhea 22195; KEGG R04560; MetaNetX MNXR95639

4. IMP Cyclohydrolase, EC 2.1.2.3, 3.5.4.10
   H2O + IMP <=> 5-Formamido-1-(5-phospho-D-ribosyl)imidazole-4-carboxamide  (cytosol)
   Genes: 1002368.3.29_12.peg
   Rhea 18448; KEGG R01127; MetaNetX MNXR100783

5. Glutamine Phosphoribosyldiphosphate Amidotransferase, EC 2.4.2.14
   L-glutamine + H2O + 5-Phospho-alpha-D-ribose 1-diphosphate => L-glutamate + Diphosphate + 5-Phospho-beta-D-ribosylamine  (cytosol)
   Genes: 1002368.3.4151.peg
   Rhea 14908; KEGG R01072; MetaNetX MNXR100287

6. phosphoribosylglycinamide synthetase, EC 6.3.4.13
   ATP + Glycine + 5-Phospho-beta-D-ribosylamine => ADP + N1-(5-Phospho-D-ribosyl)glycinamide + H+ + phosphate  (cytosol)
   Genes: 1002368.3.28.peg
   MetaNetX MNXR69784

7. phosphoribosylglycinamide formyltransferase, irreversible, EC 2.1.2.2
   10-Formyltetrahydrofolate + N1-(5-Phospho-D-ribosyl)glycinamide => N2-Formyl-N1-(5-phospho-D-ribosyl)glycinamide + H+ + 5,6,7,8-Tetrahydrofolate  (cytosol)
   Genes: 1002368.3.3605_4.peg or 1002368.3.4297_3.peg
   MetaNetX MNXR2551

8. Phosphoribosylformylglycinamidine Synthase, EC 6.3.5.3
   ATP + N2-Formyl-N1-(5-phospho-D-ribosyl)glycinamide + L-glutamine + H2O => ADP + 2-(Formamido)-N1-(5-phospho-D-ribosyl)acetamidine + L-glutamate + H+ + phosphate  (cytosol)
   Genes: 1002368.3.4354_5_6.peg or 1002368.3.4354_5_6.peg
   MetaNetX MNXR103165

9. phosphoribosylaminoimidazole synthase, EC 6.3.3.1
   ATP + 2-(Formamido)-N1-(5-phospho-D-ribosyl)acetamidine => ADP + 5-amino-1-(5-phospho-D-ribosyl)imidazole + 2 H+ + phosphate  (cytosol)
   Genes: 1002368.3.4296_8.peg
   MetaNetX MNXR103157

10. Phosphoribosylaminoimidazole carboxylase, EC 4.1.1.21
   5-amino-1-(5-phospho-D-ribosyl)imidazole + ATP + Bicarbonate => 5-amino-1-(5-phospho-D-ribosyl)imidazole-4-carboxylate + ADP + H+ + phosphate  (cytosol)
   Genes: 1002368.3.2219_9.peg or 1002368.3.2220_22.peg
   MetaNetX MNXR79878

11. phosphoribosylaminoimidazolesuccinocarboxamide synthase, EC 6.3.2.6
   5-amino-1-(5-phospho-D-ribosyl)imidazole-4-carboxylate + L-aspartate + ATP => (S)-2-[5-Amino-1-(5-phospho-D-ribosyl)imidazole-4-carboxamido]succinate + ADP + H+ + phosphate  (cytosol)
   Genes: 1002368.3.4276_10.peg
   MetaNetX MNXR103158

12. GAR transformylase-T, EC 2.1.2.-
   ATP + Formate + N1-(5-Phospho-D-ribosyl)glycinamide => ADP + N2-Formyl-N1-(5-phospho-D-ribosyl)glycinamide + H+ + phosphate  (cytosol)
   Genes: g.23117.CDS.3545
   MetaNetX MNXR2552

13. Insosine Kinase, EC 2.7.1.73
   ATP + Inosine => ADP + H+ + IMP  (cytosol)
   Genes: g.23117.CDS.2218
   Rhea 21143; KEGG R01131; MetaNetX MNXR100845

Subsystem: Purine synthesis